DTTP biosynthesis in Paeniglutamicibacter gangotriensis Lz1y

Class: Pyrimidine metabolism. Proteins placed by automatic annotation (unreviewed entries).

Member: thymidylate synthase (EC 2.1.1.45). Genes: thyA (ADIAG_01800, M7MRK9)
  dUMP + (6R)-5,10-methylene-5,6,7,8-tetrahydrofolate = 7,8-dihydrofolate + dTMP [RHEA:12104]
